Pathway: Folate biosynthesis - Lysobacter gummosus
KEGG pathway lgu00790
Organism: Lysobacter gummosus (Prokaryotes > Bacteria > other Gammaproteobacteria > Lysobacter)
The steps and any description are KEGG's general ones. This genome's genes are matched to them by orthology.
Class: Metabolism > Metabolism of cofactors and vitamins

Tetrahydrofolate biosynthesis, GTP => THF (module M00126, complete in this genome)
1. GTP => Formamidopyrimidine nucleoside triphosphate. GTP + H2O <=> Formamidopyrimidine nucleoside triphosphate (R00428, EC 3.5.4.16). Catalysed by GTP cyclohydrolase IA: folE (LG3211_5219); GTP cyclohydrolase IB: LG3211_1875.
2. Formamidopyrimidine nucleoside triphosphate => 2,5-Diaminopyrimidine nucleoside triphosphate. Formamidopyrimidine nucleoside triphosphate + H2O <=> 2,5-Diaminopyrimidine nucleoside triphosphate + Formate (R05046, EC 3.5.4.16). Catalysed by GTP cyclohydrolase IA: folE; GTP cyclohydrolase IB: LG3211_1875.
3. 2,5-Diaminopyrimidine nucleoside triphosphate <=> 2,5-Diamino-6-(5'-triphosphoryl-3',4'-trihydroxy-2'-oxopentyl)-amino-4-oxopyrimidine (R05048, EC 3.5.4.16). Catalysed by GTP cyclohydrolase IA: folE; GTP cyclohydrolase IB: LG3211_1875.
4. 2,5-Diamino-6-(5'-triphosphoryl-3',4'-trihydroxy-2'-oxopentyl)-amino-4-oxopyrimidine => 7,8-Dihydroneopterin 3'-triphosphate. 7,8-Dihydroneopterin 3'-triphosphate + H2O <=> 2,5-Diamino-6-(5'-triphosphoryl-3',4'-trihydroxy-2'-oxopentyl)-amino-4-oxopyrimidine (R04639, EC 3.5.4.16). Catalysed by GTP cyclohydrolase IA: folE; GTP cyclohydrolase IB: LG3211_1875.
5. 7,8-Dihydroneopterin 3'-triphosphate => Dihydroneopterin phosphate. Reaction R04638. No gene is listed for this step.
6. Dihydroneopterin phosphate => 7,8-Dihydroneopterin. Reaction R04621. No gene is listed for this step.
Alternative to steps 5-6: 7,8-Dihydroneopterin 3'-triphosphate => 7,8-Dihydroneopterin. 7,8-Dihydroneopterin 3'-triphosphate + 3 H2O <=> 7,8-Dihydroneopterin + 3 Orthophosphate (R04620, EC 3.1.3.1). Catalysed by alkaline phosphatase: akp3 (LG3211_1470), alpP (LG3211_4357); alkaline phosphatase D: LG3211_2439.
7. 7,8-Dihydroneopterin => 6-(Hydroxymethyl)-7,8-dihydropterin. 7,8-Dihydroneopterin <=> Glycolaldehyde + 6-(Hydroxymethyl)-7,8-dihydropterin (R03504, EC 4.1.2.25). Catalysed by 7,8-dihydroneopterin aldolase/epimerase/oxygenase: folB (LG3211_0501).
8. 6-(Hydroxymethyl)-7,8-dihydropterin => 6-Hydroxymethyl-7,8-dihydropterin diphosphate. ATP + 6-(Hydroxymethyl)-7,8-dihydropterin <=> AMP + 6-Hydroxymethyl-7,8-dihydropterin diphosphate (R03503, EC 2.7.6.3). Catalysed by 2-amino-4-hydroxy-6-hydroxymethyldihydropteridine diphosphokinase: LG3211_3019, folK (LG3211_3169).
9. From the product of step 7: 6-(Hydroxymethyl)-7,8-dihydropterin => Dihydropteroate. 6-(Hydroxymethyl)-7,8-dihydropterin + 4-Aminobenzoate <=> Dihydropteroate + H2O (R03066, EC 2.5.1.15). Catalysed by dihydropteroate synthase: folP (LG3211_1532).
10. From the product of step 8: 6-Hydroxymethyl-7,8-dihydropterin diphosphate => Dihydropteroate. 6-Hydroxymethyl-7,8-dihydropterin diphosphate + 4-Aminobenzoate <=> Diphosphate + Dihydropteroate (R03067, EC 2.5.1.15). Catalysed by dihydropteroate synthase: folP.
11. Dihydropteroate => Dihydrofolate. ATP + Dihydropteroate + L-Glutamate <=> ADP + Orthophosphate + Dihydrofolate (R02237, EC 6.3.2.12, 6.3.2.17). Catalysed by dihydrofolate synthase / folylpolyglutamate synthase: folC (LG3211_1372).
12. Dihydrofolate <=> Tetrahydrofolate. Tetrahydrofolate + NAD+ <=> Dihydrofolate + NADH + H+ (R00936, EC 1.5.1.3). Catalysed by dihydrofolate reductase: dhfrIII (LG3211_3899). Alternatively: Tetrahydrofolate + NADP+ <=> Dihydrofolate + NADPH + H+ (R00939, EC 1.5.1.3). Catalysed by dihydrofolate reductase: dhfrIII.

PreQ1 biosynthesis, GTP => 7-Aminomethyl-7-deazaguanine (module M00988, complete in this genome)
1. GTP => Formamidopyrimidine nucleoside triphosphate. Reaction R00428 (folE, LG3211_1875), as in step 1 of module M00126.
2. Formamidopyrimidine nucleoside triphosphate => 2,5-Diaminopyrimidine nucleoside triphosphate. Reaction R05046 (folE, LG3211_1875), as in step 2 of module M00126.
3. 2,5-Diaminopyrimidine nucleoside triphosphate => 2,5-Diamino-6-(5'-triphosphoryl-3',4'-trihydroxy-2'-oxopentyl)-amino-4-oxopyrimidine. Reaction R05048 (folE, LG3211_1875), as in step 3 of module M00126.
4. 2,5-Diamino-6-(5'-triphosphoryl-3',4'-trihydroxy-2'-oxopentyl)-amino-4-oxopyrimidine => 7,8-Dihydroneopterin 3'-triphosphate. Reaction R04639 (folE, LG3211_1875), as in step 4 of module M00126.
5. 7,8-Dihydroneopterin 3'-triphosphate => 6-Carboxy-5,6,7,8-tetrahydropterin. 7,8-Dihydroneopterin 3'-triphosphate + H2O <=> 6-Carboxy-5,6,7,8-tetrahydropterin + Acetaldehyde + Triphosphate (R09959, EC 4.1.2.50). Catalysed by 6-pyruvoyltetrahydropterin/6-carboxytetrahydropterin synthase: queD (LG3211_0757).
6. 6-Carboxy-5,6,7,8-tetrahydropterin => 7-Carboxy-7-carbaguanine. 6-Carboxy-5,6,7,8-tetrahydropterin <=> 7-Carboxy-7-carbaguanine + Ammonia (R10002, EC 4.3.99.3). Catalysed by 7-carboxy-7-deazaguanine synthase: LG3211_3981.
7. 7-Carboxy-7-carbaguanine => 7-Cyano-7-carbaguanine. 2 ATP + Ammonia + 7-Carboxy-7-carbaguanine <=> 2 AMP + 2 Diphosphate + 7-Cyano-7-carbaguanine (R09978, EC 6.3.4.20). Catalysed by 7-cyano-7-deazaguanine synthase: queC (LG3211_3979).
8. 7-Cyano-7-carbaguanine => 7-Aminomethyl-7-carbaguanine. 7-Aminomethyl-7-carbaguanine + 2 NADP+ <=> 7-Cyano-7-carbaguanine + 2 NADPH + 2 H+ (R07605, EC 1.7.1.13). Catalysed by 7-cyano-7-deazaguanine reductase: queF (LG3211_5332).

Molybdenum cofactor biosynthesis, GTP => molybdenum cofactor (module M00880, complete in this genome)
1. GTP => (8S)-3',8-Cyclo-7,8-dihydroguanosine 5'-triphosphate. GTP + S-Adenosyl-L-methionine + Reduced acceptor <=> (8S)-3',8-Cyclo-7,8-dihydroguanosine 5'-triphosphate + 5'-Deoxyadenosine + L-Methionine + Acceptor (R09394, EC 4.1.99.22). Catalysed by GTP 3',8-cyclase: moaA (LG3211_1706).
2. (8S)-3',8-Cyclo-7,8-dihydroguanosine 5'-triphosphate => Precursor Z. (8S)-3',8-Cyclo-7,8-dihydroguanosine 5'-triphosphate + H2O <=> Precursor Z + Diphosphate (R11372, EC 4.6.1.17). Catalysed by cyclic pyranopterin monophosphate synthase: moaC (LG3211_1708).
3. Precursor Z => Molybdopterin. Precursor Z + 2 Thiocarboxy-[sulfur-carrier protein] <=> Molybdopterin + 2 Sulfur-carrier protein (R09395, EC 2.8.1.12). Catalysed by molybdopterin synthase catalytic subunit: LG3211_1710.
4. Molybdopterin => Adenylated molybdopterin. ATP + Molybdopterin <=> Diphosphate + Adenylated molybdopterin (R09726, EC 2.7.7.75). Catalysed by molybdopterin adenylyltransferase: moaB (LG3211_3798).
5. Adenylated molybdopterin => Molybdoenzyme molybdenum cofactor. Adenylated molybdopterin + Molybdate <=> Molybdoenzyme molybdenum cofactor + AMP + H2O (R09735, EC 2.10.1.1). Catalysed by molybdopterin molybdotransferase: LG3211_2889.

Further reactions
GTP => 2,5-Diamino-6-(5-phospho-D-ribosylamino)pyrimidin-4(3H)-one. GTP + 4 H2O <=> Formate + 2,5-Diamino-6-(5-phospho-D-ribosylamino)pyrimidin-4(3H)-one + 2 Orthophosphate (R00425, EC 3.5.4.25). Catalysed by 3,4-dihydroxy 2-butanone 4-phosphate synthase / GTP cyclohydrolase II: ribB (LG3211_4097).
7,8-Dihydroneopterin 3'-triphosphate => 6-Pyruvoyltetrahydropterin. 7,8-Dihydroneopterin 3'-triphosphate <=> 6-Pyruvoyltetrahydropterin + Triphosphate (R04286, EC 4.2.3.12). Catalysed by 6-pyruvoyltetrahydropterin/6-carboxytetrahydropterin synthase: queD.
7,8-Dihydroneopterin => 7,8-Dihydroxanthopterin. 7,8-Dihydroneopterin + Oxygen <=> 7,8-Dihydroxanthopterin + Formate + Glycolaldehyde (R11037, EC 1.13.11.81). Catalysed by 7,8-dihydroneopterin aldolase/epimerase/oxygenase: folB.
7,8-Dihydroneopterin <=> 7,8-Dihydromonapterin (R11073, EC 5.1.99.8). Catalysed by 7,8-dihydroneopterin aldolase/epimerase/oxygenase: folB.
Dihydrofolate <=> Folate. Dihydrofolate + NAD+ <=> Folate + NADH + H+ (R02235, EC 1.5.1.3). Catalysed by dihydrofolate reductase: dhfrIII.
Folate => Tetrahydrofolate. Tetrahydrofolate + 2 NAD+ <=> Folate + 2 NADH + 2 H+ (R00937, EC 1.5.1.3). Catalysed by dihydrofolate reductase: dhfrIII.
Tetrahydrofolate <=> THF-L-glutamate. ATP + Tetrahydrofolate + L-Glutamate <=> ADP + Orthophosphate + THF-L-glutamate (R00942, EC 6.3.2.17). Catalysed by dihydrofolate synthase / folylpolyglutamate synthase: folC.
Folate => Tetrahydrofolate. Tetrahydrofolate + 2 NADP+ <=> Folate + 2 NADPH + 2 H+ (R00940, EC 1.5.1.3). Catalysed by dihydrofolate reductase: dhfrIII.
Dihydrofolate <=> Folate. Dihydrofolate + NADP+ <=> Folate + NADPH + H+ (R02236, EC 1.5.1.3). Catalysed by dihydrofolate reductase: dhfrIII.
Tetrahydrobiopterin => 4a-Hydroxytetrahydrobiopterin. L-Phenylalanine + Tetrahydrobiopterin + Oxygen <=> L-Tyrosine + 4a-Hydroxytetrahydrobiopterin (R07211, EC 1.14.16.1). Catalysed by phenylalanine-4-hydroxylase: phhA (LG3211_0066).
4a-Hydroxytetrahydrobiopterin => Dihydrobiopterin. 4a-Hydroxytetrahydrobiopterin <=> Dihydrobiopterin + H2O (R04734, EC 4.2.1.96). Catalysed by 4a-hydroxytetrahydrobiopterin dehydratase: LG3211_2932.
7,8-Dihydrobiopterin => Tetrahydrobiopterin. Tetrahydrobiopterin + NADP+ <=> 7,8-Dihydrobiopterin + NADPH + H+ (R11765, EC 1.5.1.3, 1.5.1.33). Catalysed by dihydrofolate reductase: dhfrIII; pteridine reductase: LG3211_3018.
Molybdoenzyme molybdenum cofactor => Guanylyl molybdenum cofactor. Molybdoenzyme molybdenum cofactor + GTP <=> Guanylyl molybdenum cofactor + Diphosphate (R11581, EC 2.7.7.77). Catalysed by molybdenum cofactor guanylyltransferase: LG3211_2890.
Molybdoenzyme molybdenum cofactor => Cytidylyl molybdenum cofactor. Molybdoenzyme molybdenum cofactor + CTP <=> Cytidylyl molybdenum cofactor + Diphosphate (R11582, EC 2.7.7.76). Catalysed by molybdenum cofactor cytidylyltransferase: LG3211_4512.
Chorismate => 4-Amino-4-deoxychorismate. Chorismate + L-Glutamine <=> 4-Amino-4-deoxychorismate + L-Glutamate (R01716, EC 2.6.1.85). Catalysed by para-aminobenzoate synthetase: pabB (LG3211_5300).
4-Amino-4-deoxychorismate => 4-Aminobenzoate. 4-Amino-4-deoxychorismate <=> 4-Aminobenzoate + Pyruvate (R05553, EC 4.1.3.38). Catalysed by 4-amino-4-deoxychorismate lyase: pabC (LG3211_1740).
Biopterin => Tetrahydrobiopterin. Tetrahydrobiopterin + 2 NADP+ <=> Biopterin + 2 NADPH + 2 H+ (R01812, EC 1.5.1.33). Catalysed by pteridine reductase: LG3211_3018.
Biopterin => 7,8-Dihydrobiopterin. 7,8-Dihydrobiopterin + NADP+ <=> Biopterin + NADPH + H+ (R12644, EC 1.5.1.33). Catalysed by pteridine reductase: LG3211_3018.
THF-polyglutamate <=> THF-polyglutamate. ATP + THF-polyglutamate(n) + L-Glutamate <=> ADP + Orthophosphate + THF-polyglutamate(n+1) (R04241, EC 6.3.2.17). Catalysed by dihydrofolate synthase / folylpolyglutamate synthase: folC.

Modules complete in this genome
Tetrahydrofolate biosynthesis, GTP => THF (M00126)
Molybdenum cofactor biosynthesis, GTP => molybdenum cofactor (M00880)
PreQ1 biosynthesis, GTP => 7-Aminomethyl-7-deazaguanine (M00988)
